Methylamine degradation in Kribbella qitaiheensis

Class: One-carbon metabolism. Proteins placed by automatic annotation (unreviewed entries).

Other members. Genes: F1D05_35785 (A0A7G6X7S1)
